L-aspartate biosynthesis

Organism: Daucus carota subsp. Sativus
Source: CarrotCyc enzyme list, placed on PMN pathways by enzyme name (computationally predicted pathway/genome database)

Reaction steps:
1. oxaloacetate + L-glutamate <=> L-aspartate + 2-oxoglutarate (EC 2.6.1.1; ASPAMINOTRANS-RXN)
   enzyme: aspartate transaminase, encoded by DCAR_014610, DCAR_004493, DCAR_010455, DCAR_003005, DCAR_032171, DCAR_021296

Genes (6): DCAR_014610, DCAR_004493, DCAR_010455, DCAR_003005, DCAR_032171, DCAR_021296

Identifier: ASPARTATESYN-PWY
Synonyms: L-aspartate biosynthesis and degradation
Pathway class: L-aspartate Biosynthesis
Part of: superpathway of L-threonine biosynthesis; superpathway of L-isoleucine biosynthesis I
Linked pathways: L-aspartate -> L-homoserine biosynthesis -> NAD de novo biosynthesis I (from aspartate) -> Amino Acid Biosynthesis -> phosphopantothenate biosynthesis I; oxaloacetate -> TCA cycle I (prokaryotic)
Evidence in the reference record: experimental

Summary (from the reference record of this pathway):
In addition to be a building block for protein synthesis, aspartate, along with glutamate, glutamine, and asparagine are used to transport nitrogen through out the plant, and they represent 70% total free amino acids in Arabidopsis. Nitrogen is first assimilated from the soil into glutamine and glutamate via glutamine synthetase and glutamate synthase, and later into aspartate and asparagine via aspartate aminotransferase and asparagine synthetase. There are six genes in Arabidopsis that encode aspartate aminotransferase, two for the cytosolic isoform (ASP2 and ASP4), two (ASP5 and AtAAT) for the chloroplast, one (ASP1) for mitochondrial, and one (ASP3) for peroxisomal. ASP2 encodes the major cytosolic isoform. It is responsible for synthesizing the bulk of aspartate in the light, which supplies the precursor for asparagine synthesis in the dark[PMID 12068109]. The chloroplast, mitochondrial and peroxisomal isoforms, along with malate dehydrogenase, are predicted to be involved in shuttling reducing powers (NADH) between subcellular compartments via the malate-aspartate shuttle[PMID 16623902].
